Translation factors in Desulfotomaculum nigrificans CO-1-SRB

Genome GCF_000214435.1 (Clostridia); 12 of 21 orthologous groups present.

- TufA, Translation elongation factor EF-Tu, a GTPase (COG0050): DESCA_RS01120 (WP_013809477.1, 400 aa)
- Pth, Peptidyl-tRNA hydrolase (COG0193; EC 3.1.1.29): DESCA_RS00545 (WP_003540683.1, 200 aa)
  an N-acyl-L-alpha-aminoacyl-tRNA + H2O = an N-acyl-L-amino acid + a tRNA + H(+)
- PrfA, Protein chain release factor RF1 (COG0216): DESCA_RS13555 (WP_003542727.1, 356 aa)
- Efp, Translation elongation factor P (EF-P)/translation initiation factor 5A (eIF-5A) (COG0231): DESCA_RS10960 (WP_003543111.1, 185 aa)
- Tsf, Translation elongation factor EF-Ts (COG0264): DESCA_RS07830 (WP_003541187.1, 216 aa)
- InfC, Translation initiation factor IF-3 (COG0290): DESCA_RS05545 (WP_013810002.1, 173 aa)
- InfA, Translation initiation factor IF-1 (COG0361): DESCA_RS01310 (WP_003544696.1, 72 aa)
- FusA, Translation elongation factor EF-G, a GTPase (COG0480): DESCA_RS01180 (WP_013809480.1, 692 aa), DESCA_RS07050 (WP_013810134.1, 667 aa)
- InfB, Translation initiation factor IF-2, a GTPase (COG0532): DESCA_RS07730 (WP_013810214.1, 917 aa)
- PrfB, Protein chain release factor PrfB (COG1186): DESCA_RS13055 (WP_157667957.1, 371 aa)
- SelB, Selenocysteine-specific translation elongation factor SelB (COG3276): DESCA_RS08175 (WP_003543436.1, 639 aa)
- PrfC, Peptide chain release factor RF-3 (COG4108): DESCA_RS01985 (WP_003542419.1, 534 aa)
Not found in this genome: SUI1 (COG0023), SUI2 (COG1093), GCD2 (COG1184), eRF1 (COG1503), GCD7 (COG1601), TIF6 (COG1976), EFB1 (COG2092), TEF1 (COG5256), GCD11 (COG5257)
